Fatty acid biosynthesis in Lonchura striata

Class: Lipid metabolism. Proteins placed by automatic annotation (unreviewed entries).

Member: 3-hydroxyacyl-[acyl-carrier-protein] dehydratase (EC 4.2.1.59); 3-oxoacyl-[acyl-carrier-protein] reductase (EC 1.1.1.100); beta-ketoacyl-[acyl-carrier-protein] synthase I (EC 2.3.1.41); [acyl-carrier-protein] S-malonyltransferase (EC 2.3.1.39); enoyl-[acyl-carrier-protein] reductase (NADPH, Re-specific) (EC 1.3.1.39); enoyl-[acyl-carrier-protein] reductase (EC 1.3.1.104); [acyl-carrier-protein] S-acetyltransferase (EC 2.3.1.38); oleoyl-[acyl-carrier-protein] hydrolase (EC 3.1.2.14). Genes: FASN (RLOC_00001617, A0A218UM81)
  a (3R)-hydroxyacyl-[ACP] = a (2E)-enoyl-[ACP] + H2O [RHEA:13097]
  (3R)-hydroxydecanoyl-[ACP] = (2E)-decenoyl-[ACP] + H2O [RHEA:41860]
  a (3R)-hydroxyacyl-[ACP] + NADP(+) = a 3-oxoacyl-[ACP] + NADPH + H(+) [RHEA:17397]
  a fatty acyl-[ACP] + malonyl-[ACP] + H(+) = a 3-oxoacyl-[ACP] + holo-[ACP] + CO2 [RHEA:22836]
  holo-[ACP] + malonyl-CoA = malonyl-[ACP] + CoA [RHEA:41792]
  octanoyl-[ACP] + malonyl-[ACP] + H(+) = 3-oxodecanoyl-[ACP] + holo-[ACP] + CO2 [RHEA:41852]
  dodecanoyl-[ACP] + malonyl-[ACP] + H(+) = 3-oxotetradecanoyl-[ACP] + holo-[ACP] + CO2 [RHEA:41884]
  hexanoyl-[ACP] + malonyl-[ACP] + H(+) = 3-oxooctanoyl-[ACP] + holo-[ACP] + CO2 [RHEA:41836]
  tetradecanoyl-[ACP] + malonyl-[ACP] + H(+) = 3-oxohexadecanoyl-[ACP] + holo-[ACP] + CO2 [RHEA:41900]
  decanoyl-[ACP] + malonyl-[ACP] + H(+) = 3-oxododecanoyl-[ACP] + holo-[ACP] + CO2 [RHEA:41868]
  butanoyl-[ACP] + malonyl-[ACP] + H(+) = 3-oxohexanoyl-[ACP] + holo-[ACP] + CO2 [RHEA:41820]
  a 2,3-saturated acyl-[ACP] + NADP(+) = a (2E)-enoyl-[ACP] + NADPH + H(+) [RHEA:22564]
  (3R)-hydroxyhexadecanoyl-[ACP] = (2E)-hexadecenoyl-[ACP] + H2O [RHEA:41908]
  3-oxohexadecanoyl-[ACP] + NADPH + H(+) = (3R)-hydroxyhexadecanoyl-[ACP] + NADP(+) [RHEA:41904]
  3-oxobutanoyl-[ACP] + NADPH + H(+) = (3R)-hydroxybutanoyl-[ACP] + NADP(+) [RHEA:41804]
  3-oxohexanoyl-[ACP] + NADPH + H(+) = (3R)-hydroxyhexanoyl-[ACP] + NADP(+) [RHEA:41824]
  hexadecanoyl-[ACP] + malonyl-[ACP] + H(+) = 3-oxooctadecanoyl-[ACP] + holo-[ACP] + CO2 [RHEA:41916]
  (3R)-hydroxydodecanoyl-[ACP] = (2E)-dodecenoyl-[ACP] + H2O [RHEA:41876]
  (2E)-butenoyl-[ACP] + NADPH + H(+) = butanoyl-[ACP] + NADP(+) [RHEA:41812]
  3-oxooctanoyl-[ACP] + NADPH + H(+) = (3R)-hydroxyoctanoyl-[ACP] + NADP(+) [RHEA:41840]
  (3R)-hydroxybutanoyl-[ACP] = (2E)-butenoyl-[ACP] + H2O [RHEA:41808]
  (3R)-hydroxyhexanoyl-[ACP] = (2E)-hexenoyl-[ACP] + H2O [RHEA:41828]
  3-oxodecanoyl-[ACP] + NADPH + H(+) = (3R)-hydroxydecanoyl-[ACP] + NADP(+) [RHEA:41856]
  (3R)-hydroxytetradecanoyl-[ACP] = (2E)-tetradecenoyl-[ACP] + H2O [RHEA:41892]
  (3R)-hydroxyoctanoyl-[ACP] = (2E)-octenoyl-[ACP] + H2O [RHEA:41844]
  3-oxododecanoyl-[ACP] + NADPH + H(+) = (3R)-hydroxydodecanoyl-[ACP] + NADP(+) [RHEA:41872]
  acetyl-[ACP] + malonyl-[ACP] + H(+) = 3-oxobutanoyl-[ACP] + holo-[ACP] + CO2 [RHEA:41800]
  3-oxotetradecanoyl-[ACP] + NADPH + H(+) = (3R)-hydroxytetradecanoyl-[ACP] + NADP(+) [RHEA:41888]
  (2E)-octenoyl-[ACP] + NADPH + H(+) = octanoyl-[ACP] + NADP(+) [RHEA:41848]
  (3R)-hydroxyoctadecanoyl-[ACP] = (2E)-octadecenoyl-[ACP] + H2O [RHEA:41924]
  (2E)-decenoyl-[ACP] + NADPH + H(+) = decanoyl-[ACP] + NADP(+) [RHEA:41864]
  (2E)-dodecenoyl-[ACP] + NADPH + H(+) = dodecanoyl-[ACP] + NADP(+) [RHEA:41880]
  holo-[ACP] + acetyl-CoA = acetyl-[ACP] + CoA [RHEA:41788]
  hexadecanoyl-[ACP] + H2O = hexadecanoate + holo-[ACP] + H(+) [RHEA:41932]
  (2E)-tetradecenoyl-[ACP] + NADPH + H(+) = tetradecanoyl-[ACP] + NADP(+) [RHEA:41896]
  (2E)-hexenoyl-[ACP] + NADPH + H(+) = hexanoyl-[ACP] + NADP(+) [RHEA:41832]
  (2E)-hexadecenoyl-[ACP] + NADPH + H(+) = hexadecanoyl-[ACP] + NADP(+) [RHEA:41912]
  3-oxooctadecanoyl-[ACP] + NADPH + H(+) = (3R)-hydroxyoctadecanoyl-[ACP] + NADP(+) [RHEA:41920]
  (2E)-octadecenoyl-[ACP] + NADPH + H(+) = octadecanoyl-[ACP] + NADP(+) [RHEA:41928]
  tetradecanoyl-[ACP] + H2O = tetradecanoate + holo-[ACP] + H(+) [RHEA:30123]
Member: very-long-chain 3-oxoacyl-CoA synthase (EC 2.3.1.199). Genes: ELOVL4_1 (RLOC_00004104, A0A218UF02), ELOVL1 (RLOC_00002265, A0A218VFA9)
  a very-long-chain acyl-CoA + malonyl-CoA + H(+) = a very-long-chain 3-oxoacyl-CoA + CO2 + CoA [RHEA:32727]
Member: [acyl-carrier-protein] S-malonyltransferase (EC 2.3.1.39). Genes: MCAT (RLOC_00014019, A0A218UJN4), PKS15/1 (RLOC_00005487, A0A218V6J0)
  holo-[ACP] + malonyl-CoA = malonyl-[ACP] + CoA [RHEA:41792]
Member: very-long-chain (3R)-3-hydroxyacyl-CoA dehydratase (EC 4.2.1.134). Genes: PTPLAD2 (RLOC_00010217, A0A218UP50), PTPLA (RLOC_00011574, A0A218V0Z3), PTPLAD1 (RLOC_00008967, A0A218V186), PTPLB (RLOC_00013328, A0A218VAZ5)
  a very-long-chain (3R)-3-hydroxyacyl-CoA = a very-long-chain (2E)-enoyl-CoA + H2O [RHEA:45812]
  (3R)-hydroxyhexadecanoyl-CoA = (2E)-hexadecenoyl-CoA + H2O [RHEA:39159]
